# Fatty acid biosynthesis - Azospira inquinata
KEGG pathway aiq00061
Organism: Azospira inquinata (Prokaryotes > Bacteria > Betaproteobacteria > Azospira)
Genes are placed on KEGG's reference pathway by orthology. The organism may not use every step.
Only part of this genome's gene assignments is listed here.
Class: Metabolism > Lipid metabolism

[Fatty acid biosynthesis, elongation (module M00083, complete in this genome)]
1) Acetyl-[acyl-carrier protein] + Malonyl-[acyl-carrier protein] => Acetoacetyl-[acp]. Acetyl-[acyl-carrier protein] + Malonyl-[acyl-carrier protein] <=> Acetoacetyl-[acp] + CO2 + Acyl-carrier protein (R04355, EC 2.3.1.179). Catalysed by 3-oxoacyl-[acyl-carrier-protein] synthase II: fabF (Azoinq_14390).
2) Acetoacetyl-[acp] <=> (3R)-3-Hydroxybutanoyl-[acyl-carrier protein]. (3R)-3-Hydroxybutanoyl-[acyl-carrier protein] + NADP+ <=> Acetoacetyl-[acp] + NADPH + H+ (R04533, EC 1.1.1.100). Catalysed by 3-oxoacyl-[acyl-carrier protein] reductase: fabG (Azoinq_14400).
3) (3R)-3-Hydroxybutanoyl-[acyl-carrier protein] <=> But-2-enoyl-[acyl-carrier protein]. (3R)-3-Hydroxybutanoyl-[acyl-carrier protein] <=> But-2-enoyl-[acyl-carrier protein] + H2O (R04428, EC 4.2.1.59). Catalysed by 3-hydroxyacyl-[acyl-carrier-protein] dehydratase: fabZ (Azoinq_00160).
4) But-2-enoyl-[acyl-carrier protein] <=> Butyryl-[acp]. Butyryl-[acp] + NAD+ <=> But-2-enoyl-[acyl-carrier protein] + NADH + H+ (R04429, EC 1.3.1.9). Catalysed by enoyl-[acyl-carrier protein] reductase I: fabI (Azoinq_01580), Azoinq_13485. Alternatively: Butyryl-[acp] + NADP+ <=> But-2-enoyl-[acyl-carrier protein] + NADPH + H+ (R04430, EC 1.3.1.10). Catalysed by enoyl-[acyl-carrier protein] reductase I: fabI, Azoinq_13485.
5) Butyryl-[acp] + Malonyl-[acyl-carrier protein] => 3-Oxohexanoyl-[acp]. Butyryl-[acp] + Malonyl-[acyl-carrier protein] <=> 3-Oxohexanoyl-[acp] + CO2 + Acyl-carrier protein (R04952, EC 2.3.1.179). Catalysed by 3-oxoacyl-[acyl-carrier-protein] synthase II: fabF.
6) 3-Oxohexanoyl-[acp] <=> (3R)-3-Hydroxyhexanoyl-[acyl-carrier protein]. (3R)-3-Hydroxyhexanoyl-[acyl-carrier protein] + NADP+ <=> 3-Oxohexanoyl-[acp] + NADPH + H+ (R04953, EC 1.1.1.100). Catalysed by 3-oxoacyl-[acyl-carrier protein] reductase: fabG.
7) (3R)-3-Hydroxyhexanoyl-[acyl-carrier protein] <=> trans-Hex-2-enoyl-[acp]. (3R)-3-Hydroxyhexanoyl-[acyl-carrier protein] <=> trans-Hex-2-enoyl-[acp] + H2O (R04954, EC 4.2.1.59). Catalysed by 3-hydroxyacyl-[acyl-carrier-protein] dehydratase: fabZ.
8) trans-Hex-2-enoyl-[acp] <=> Hexanoyl-[acp]. Hexanoyl-[acp] + NAD+ <=> trans-Hex-2-enoyl-[acp] + NADH + H+ (R04955, EC 1.3.1.9). Catalysed by enoyl-[acyl-carrier protein] reductase I: fabI, Azoinq_13485. Alternatively: Hexanoyl-[acp] + NADP+ <=> trans-Hex-2-enoyl-[acp] + NADPH + H+ (R04956, EC 1.3.1.10). Catalysed by enoyl-[acyl-carrier protein] reductase I: fabI, Azoinq_13485.
9) Hexanoyl-[acp] + Malonyl-[acyl-carrier protein] => 3-Oxooctanoyl-[acp]. Hexanoyl-[acp] + Malonyl-[acyl-carrier protein] <=> 3-Oxooctanoyl-[acp] + CO2 + Acyl-carrier protein (R04957, EC 2.3.1.179). Catalysed by 3-oxoacyl-[acyl-carrier-protein] synthase II: fabF.
10) 3-Oxooctanoyl-[acp] <=> (3R)-3-Hydroxyoctanoyl-[acyl-carrier protein]. (3R)-3-Hydroxyoctanoyl-[acyl-carrier protein] + NADP+ <=> 3-Oxooctanoyl-[acp] + NADPH + H+ (R04536, EC 1.1.1.100). Catalysed by 3-oxoacyl-[acyl-carrier protein] reductase: fabG.
11) (3R)-3-Hydroxyoctanoyl-[acyl-carrier protein] <=> trans-Oct-2-enoyl-[acp]. (3R)-3-Hydroxyoctanoyl-[acyl-carrier protein] <=> trans-Oct-2-enoyl-[acp] + H2O (R04537, EC 4.2.1.59). Catalysed by 3-hydroxyacyl-[acyl-carrier-protein] dehydratase: fabZ.
12) trans-Oct-2-enoyl-[acp] <=> Octanoyl-[acp]. Octanoyl-[acp] + NAD+ <=> trans-Oct-2-enoyl-[acp] + NADH + H+ (R04958, EC 1.3.1.9). Catalysed by enoyl-[acyl-carrier protein] reductase I: fabI, Azoinq_13485. Alternatively: Octanoyl-[acp] + NADP+ <=> trans-Oct-2-enoyl-[acp] + NADPH + H+ (R04959, EC 1.3.1.10). Catalysed by enoyl-[acyl-carrier protein] reductase I: fabI, Azoinq_13485.
13) Octanoyl-[acp] + Malonyl-[acyl-carrier protein] => 3-Oxodecanoyl-[acp]. Octanoyl-[acp] + Malonyl-[acyl-carrier protein] <=> 3-Oxodecanoyl-[acp] + CO2 + Acyl-carrier protein (R04960, EC 2.3.1.179). Catalysed by 3-oxoacyl-[acyl-carrier-protein] synthase II: fabF.
14) 3-Oxodecanoyl-[acp] <=> (3R)-3-Hydroxydecanoyl-[acyl-carrier protein]. (3R)-3-Hydroxydecanoyl-[acyl-carrier protein] + NADP+ <=> 3-Oxodecanoyl-[acp] + NADPH (R04534, EC 1.1.1.100). Catalysed by 3-oxoacyl-[acyl-carrier protein] reductase: fabG.
15) (3R)-3-Hydroxydecanoyl-[acyl-carrier protein] <=> trans-Dec-2-enoyl-[acp]. (3R)-3-Hydroxydecanoyl-[acyl-carrier protein] <=> trans-Dec-2-enoyl-[acp] + H2O (R04535, EC 4.2.1.59). Catalysed by 3-hydroxyacyl-[acyl-carrier-protein] dehydratase: fabZ.
16) trans-Dec-2-enoyl-[acp] <=> Decanoyl-[acp]. Decanoyl-[acp] + NAD+ <=> trans-Dec-2-enoyl-[acp] + NADH + H+ (R04961, EC 1.3.1.9). Catalysed by enoyl-[acyl-carrier protein] reductase I: fabI, Azoinq_13485. Alternatively: Decanoyl-[acp] + NADP+ <=> trans-Dec-2-enoyl-[acp] + NADPH + H+ (R04962, EC 1.3.1.10). Catalysed by enoyl-[acyl-carrier protein] reductase I: fabI, Azoinq_13485.
17) Decanoyl-[acp] + Malonyl-[acyl-carrier protein] => 3-Oxododecanoyl-[acp]. Decanoyl-[acp] + Malonyl-[acyl-carrier protein] <=> 3-Oxododecanoyl-[acp] + CO2 + Acyl-carrier protein (R04963, EC 2.3.1.179). Catalysed by 3-oxoacyl-[acyl-carrier-protein] synthase II: fabF.
18) 3-Oxododecanoyl-[acp] <=> (3R)-3-Hydroxydodecanoyl-[acyl-carrier protein]. (3R)-3-Hydroxydodecanoyl-[acyl-carrier protein] + NADP+ <=> 3-Oxododecanoyl-[acp] + NADPH + H+ (R04964, EC 1.1.1.100). Catalysed by 3-oxoacyl-[acyl-carrier protein] reductase: fabG.
19) (3R)-3-Hydroxydodecanoyl-[acyl-carrier protein] <=> trans-Dodec-2-enoyl-[acp]. (3R)-3-Hydroxydodecanoyl-[acyl-carrier protein] <=> trans-Dodec-2-enoyl-[acp] + H2O (R04965, EC 4.2.1.59). Catalysed by 3-hydroxyacyl-[acyl-carrier-protein] dehydratase: fabZ.
20) trans-Dodec-2-enoyl-[acp] <=> Dodecanoyl-[acyl-carrier protein]. Dodecanoyl-[acyl-carrier protein] + NAD+ <=> trans-Dodec-2-enoyl-[acp] + NADH + H+ (R04724, EC 1.3.1.9). Catalysed by enoyl-[acyl-carrier protein] reductase I: fabI, Azoinq_13485. Alternatively: Dodecanoyl-[acyl-carrier protein] + NADP+ <=> trans-Dodec-2-enoyl-[acp] + NADPH + H+ (R04725, EC 1.3.1.10). Catalysed by enoyl-[acyl-carrier protein] reductase I: fabI, Azoinq_13485.
21) Dodecanoyl-[acyl-carrier protein] + Malonyl-[acyl-carrier protein] => 3-Oxotetradecanoyl-[acp]. Dodecanoyl-[acyl-carrier protein] + Malonyl-[acyl-carrier protein] <=> 3-Oxotetradecanoyl-[acp] + CO2 + Acyl-carrier protein (R04726, EC 2.3.1.179). Catalysed by 3-oxoacyl-[acyl-carrier-protein] synthase II: fabF.
22) 3-Oxotetradecanoyl-[acp] <=> (3R)-3-Hydroxytetradecanoyl-[acyl-carrier protein]. (3R)-3-Hydroxytetradecanoyl-[acyl-carrier protein] + NADP+ <=> 3-Oxotetradecanoyl-[acp] + NADPH + H+ (R04566, EC 1.1.1.100). Catalysed by 3-oxoacyl-[acyl-carrier protein] reductase: fabG.
23) (3R)-3-Hydroxytetradecanoyl-[acyl-carrier protein] <=> trans-Tetradec-2-enoyl-[acp]. (3R)-3-Hydroxytetradecanoyl-[acyl-carrier protein] <=> trans-Tetradec-2-enoyl-[acp] + H2O (R04568, EC 4.2.1.59). Catalysed by 3-hydroxyacyl-[acyl-carrier-protein] dehydratase: fabZ.
24) trans-Tetradec-2-enoyl-[acp] <=> Tetradecanoyl-[acp]. Tetradecanoyl-[acp] + NAD+ <=> trans-Tetradec-2-enoyl-[acp] + NADH + H+ (R04966, EC 1.3.1.9). Catalysed by enoyl-[acyl-carrier protein] reductase I: fabI, Azoinq_13485. Alternatively: Tetradecanoyl-[acp] + NADP+ <=> trans-Tetradec-2-enoyl-[acp] + NADPH + H+ (R04967, EC 1.3.1.10). Catalysed by enoyl-[acyl-carrier protein] reductase I: fabI, Azoinq_13485.
25) Tetradecanoyl-[acp] + Malonyl-[acyl-carrier protein] => 3-Oxohexadecanoyl-[acp]. Tetradecanoyl-[acp] + Malonyl-[acyl-carrier protein] <=> 3-Oxohexadecanoyl-[acp] + CO2 + Acyl-carrier protein (R04968, EC 2.3.1.179). Catalysed by 3-oxoacyl-[acyl-carrier-protein] synthase II: fabF.
26) 3-Oxohexadecanoyl-[acp] <=> (3R)-3-Hydroxypalmitoyl-[acyl-carrier protein]. (3R)-3-Hydroxypalmitoyl-[acyl-carrier protein] + NADP+ <=> 3-Oxohexadecanoyl-[acp] + NADPH + H+ (R04543, EC 1.1.1.100). Catalysed by 3-oxoacyl-[acyl-carrier protein] reductase: fabG.
27) (3R)-3-Hydroxypalmitoyl-[acyl-carrier protein] <=> trans-Hexadec-2-enoyl-[acp]. (3R)-3-Hydroxypalmitoyl-[acyl-carrier protein] <=> trans-Hexadec-2-enoyl-[acp] + H2O (R04544, EC 4.2.1.59). Catalysed by 3-hydroxyacyl-[acyl-carrier-protein] dehydratase: fabZ.
28) trans-Hexadec-2-enoyl-[acp] <=> Hexadecanoyl-[acp]. Hexadecanoyl-[acp] + NAD+ <=> trans-Hexadec-2-enoyl-[acp] + NADH + H+ (R04969, EC 1.3.1.9). Catalysed by enoyl-[acyl-carrier protein] reductase I: fabI, Azoinq_13485. Alternatively: Hexadecanoyl-[acp] + NADP+ <=> trans-Hexadec-2-enoyl-[acp] + NADPH + H+ (R04970, EC 1.3.1.10). Catalysed by enoyl-[acyl-carrier protein] reductase I: fabI, Azoinq_13485.

[Fatty acid biosynthesis, initiation (module M00082, complete in this genome)]
1) Acetyl-CoA <=> Malonyl-CoA. ATP + Acetyl-CoA + HCO3- <=> ADP + Orthophosphate + Malonyl-CoA (R00742, EC 6.4.1.2). Catalysed by acetyl-CoA carboxylase, biotin carboxylase subunit: accC (Azoinq_08920); acetyl-CoA carboxylase carboxyl transferase subunit alpha: Azoinq_12810; acetyl-CoA carboxylase carboxyl transferase subunit beta: Azoinq_11885; acetyl-CoA carboxylase biotin carboxyl carrier protein: Azoinq_08925.
2) Malonyl-CoA => Malonyl-[acyl-carrier protein]. Malonyl-CoA + Acyl-carrier protein <=> CoA + Malonyl-[acyl-carrier protein] (R01626, EC 2.3.1.39). Catalysed by [acyl-carrier-protein] S-malonyltransferase: fabD (Azoinq_14405).
3) From the substrate of step 1: Acetyl-CoA => Acetyl-[acyl-carrier protein]. Reaction R01624.
4) Acetyl-[acyl-carrier protein] + Malonyl-[acyl-carrier protein] => Acetoacetyl-[acp]. Reaction R04355 (fabF), as in step 1 of module M00083.
Alternative to steps 3-4: Acetyl-CoA + Malonyl-[acyl-carrier protein] => Acetoacetyl-[acp]. Acetyl-CoA + Malonyl-[acyl-carrier protein] <=> Acetoacetyl-[acp] + CoA + CO2 (R10707, EC 2.3.1.180). Catalysed by 3-oxoacyl-[acyl-carrier-protein] synthase III: Azoinq_14410.

[Further reactions]
Hexadecanoic acid => Palmitoyl-CoA. ATP + Hexadecanoic acid + CoA <=> AMP + Palmitoyl-CoA + Diphosphate (R01280, EC 6.2.1.3). Catalysed by long-chain-fatty-acid---CoA ligase: Azoinq_11765.
Acyl-[acyl-carrier protein] + Malonyl-[acyl-carrier protein] => 3-Oxoacyl-[acyl-carrier protein]. Acyl-[acyl-carrier protein] + Malonyl-[acyl-carrier protein] <=> 3-Oxoacyl-[acyl-carrier protein] + CO2 + Acyl-carrier protein (R02768, EC 2.3.1.179). Catalysed by 3-oxoacyl-[acyl-carrier-protein] synthase II: fabF.
3-Oxoacyl-[acyl-carrier protein] <=> (3R)-3-Hydroxyacyl-[acyl-carrier protein]. (3R)-3-Hydroxyacyl-[acyl-carrier protein] + NADP+ <=> 3-Oxoacyl-[acyl-carrier protein] + NADPH + H+ (R02767, EC 1.1.1.100). Catalysed by 3-oxoacyl-[acyl-carrier protein] reductase: fabG.
(3R)-3-Hydroxyacyl-[acyl-carrier protein] <=> trans-2,3-Dehydroacyl-[acyl-carrier protein]. (3R)-3-Hydroxyacyl-[acyl-carrier protein] <=> trans-2,3-Dehydroacyl-[acyl-carrier protein] + H2O (R10208, EC 4.2.1.59). Catalysed by 3-hydroxyacyl-[acyl-carrier-protein] dehydratase: fabZ.
trans-2,3-Dehydroacyl-[acyl-carrier protein] <=> Acyl-[acyl-carrier protein]. Acyl-[acyl-carrier protein] + NAD+ <=> trans-2,3-Dehydroacyl-[acyl-carrier protein] + NADH + H+ (R01403, EC 1.3.1.9). Catalysed by enoyl-[acyl-carrier protein] reductase I: fabI, Azoinq_13485.
trans-2,3-Dehydroacyl-[acyl-carrier protein] <=> Acyl-[acyl-carrier protein]. Acyl-[acyl-carrier protein] + NADP+ <=> trans-2,3-Dehydroacyl-[acyl-carrier protein] + NADPH + H+ (R01404, EC 1.3.1.10). Catalysed by enoyl-[acyl-carrier protein] reductase I: fabI, Azoinq_13485.
Hexadecanoyl-[acp] + Malonyl-[acyl-carrier protein] => 3-Oxostearoyl-[acp]. Hexadecanoyl-[acp] + Malonyl-[acyl-carrier protein] <=> 3-Oxostearoyl-[acp] + Acyl-carrier protein + CO2 (R07762, EC 2.3.1.179). Catalysed by 3-oxoacyl-[acyl-carrier-protein] synthase II: fabF.
3-Oxostearoyl-[acp] <=> (3R)-3-Hydroxyoctadecanoyl-[acyl-carrier protein]. 3-Oxostearoyl-[acp] + NADPH + H+ <=> (3R)-3-Hydroxyoctadecanoyl-[acyl-carrier protein] + NADP+ (R07763, EC 1.1.1.100). Catalysed by 3-oxoacyl-[acyl-carrier protein] reductase: fabG.
(3R)-3-Hydroxyoctadecanoyl-[acyl-carrier protein] <=> (2E)-Octadecenoyl-[acp]. (3R)-3-Hydroxyoctadecanoyl-[acyl-carrier protein] <=> (2E)-Octadecenoyl-[acp] + H2O (R07764, EC 2.3.1.-, 4.2.1.-). Catalysed by 3-hydroxyacyl-[acyl-carrier-protein] dehydratase: fabZ.
(2E)-Octadecenoyl-[acp] <=> Octadecanoyl-[acyl-carrier protein]. (2E)-Octadecenoyl-[acp] + NADH + H+ <=> Octadecanoyl-[acyl-carrier protein] + NAD+ (R07765, EC 1.3.1.9). Catalysed by enoyl-[acyl-carrier protein] reductase I: fabI, Azoinq_13485.
Long-chain fatty acid => Long-chain acyl-CoA. ATP + Long-chain fatty acid + CoA <=> AMP + Diphosphate + Long-chain acyl-CoA (R00390, EC 6.2.1.3). Catalysed by long-chain-fatty-acid---CoA ligase: Azoinq_11765.

[Modules complete in this genome]
beta-Oxidation, acyl-CoA synthesis (M00086)
Fatty acid biosynthesis, initiation (M00082)
Fatty acid biosynthesis, elongation (M00083)
